Organism: Azoarcus indigens. Proteins placed by automatic annotation (unreviewed entries).

Member: ribonucleoside-diphosphate reductase (EC 1.17.4.1). Genes: C7389_11651 (A0A4R6DSR9), C7389_11652 (A0A4R6DST8)
  a 2'-deoxyribonucleoside 5'-diphosphate + [thioredoxin]-disulfide + H2O = a ribonucleoside 5'-diphosphate + [thioredoxin]-dithiol [RHEA:23252]

Pathway: DNA replication (genetic information processing) in Azoarcus indigens.
